Lipopolysaccharide biosynthesis in Epibacterium ulvae

Class: Bacterial outer membrane biogenesis. Proteins placed by automatic annotation (unreviewed entries).

Member: 3-deoxy-8-phosphooctulonate synthase (EC 2.5.1.55). Genes: kdsA (SAMN04488118_10290, A0A1G5PU93)
  D-arabinose 5-phosphate + phosphoenolpyruvate + H2O = 3-deoxy-alpha-D-manno-2-octulosonate-8-phosphate + phosphate [RHEA:14053]
